AMP biosynthesis via de novo pathway in Vanessa tameamea

Class: Purine metabolism. Proteins placed by automatic annotation (unreviewed entries).

Sub-pathway: AMP from IMP
Step 1 of 2: adenylosuccinate synthase (EC 6.3.4.4). Genes: LOC113399435 (A0A8B8IDK0)
  IMP + L-aspartate + GTP = N(6)-(1,2-dicarboxyethyl)-AMP + GDP + phosphate + 2 H(+) [RHEA:15753]
Step 2 of 2: adenylosuccinate lyase (EC 4.3.2.2). Genes: LOC113402876 (A0A8B8ITJ4)
  (2S)-2-[5-amino-1-(5-phospho-beta-D-ribosyl)imidazole-4-carboxamido]succinate = 5-amino-1-(5-phospho-beta-D-ribosyl)imidazole-4-carboxamide + fumarate [RHEA:23920]
  N(6)-(1,2-dicarboxyethyl)-AMP = fumarate + AMP [RHEA:16853]
